Tetrahydrofolate interconversion in Flavobacterium profundi

Class: One-carbon metabolism. Proteins placed by automatic annotation (unreviewed entries).

Member: glycine hydroxymethyltransferase (EC 2.1.2.1). Genes: glyA (GOQ30_17355, A0A6I4IVH6)
  (6R)-5,10-methylene-5,6,7,8-tetrahydrofolate + glycine + H2O = (6S)-5,6,7,8-tetrahydrofolate + L-serine [RHEA:15481]
Member: methylenetetrahydrofolate reductase (NADH) (EC 1.5.1.54); methylenetetrahydrofolate reductase [NAD(P)H] (EC 1.5.1.20). Genes: metF (GOQ30_07855, A0A6I4IHF4)
  (6S)-5-methyl-5,6,7,8-tetrahydrofolate + NAD(+) = (6R)-5,10-methylene-5,6,7,8-tetrahydrofolate + NADH + H(+) [RHEA:19821]
Member: methylenetetrahydrofolate dehydrogenase (NADP(+)) (EC 1.5.1.5); methenyltetrahydrofolate cyclohydrolase (EC 3.5.4.9). Genes: folD (GOQ30_00270, A0A6I4IIU1)
  (6R)-5,10-methylene-5,6,7,8-tetrahydrofolate + NADP(+) = (6R)-5,10-methenyltetrahydrofolate + NADPH [RHEA:22812]
  (6R)-5,10-methenyltetrahydrofolate + H2O = (6R)-10-formyltetrahydrofolate + H(+) [RHEA:23700]
